# RNA biosynthesis > DNA-dependent RNA polymerase (Pol) complexes > Pol I catalytic components > subunit 2

Organism: Triticum dicoccoides
Source: MapMan bin assignment (PLAZA 5.0)

Genes assigned to this bin (2):
- LOC119269970 (DNA-directed RNA polymerase I subunit 2-like)
- LOC119333910 (DNA-directed RNA polymerase I subunit 2-like)

Identifier: 15.1.1.2
Parent bin: RNA biosynthesis > DNA-dependent RNA polymerase (Pol) complexes > Pol I catalytic components
